Organism: Fragaria vesca
Source: MapMan bin assignment (PLAZA 5.0)

ERF1-eRF3 aberrant detection complex (3):
FvH4_2g19650, FvH4_4g22010, FvH4_5g17000

SMG1C kinase complex (3):
FvH4_7g33920, FvH4_3g30640, FvH4_2g07370

Effector (1):
FvH4_5g20920

Co-effector (1):
FvH4_4g12630

Co-effector (1):
FvH4_5g32510

Effector (1):
FvH4_3g27840

MapMan bin: Protein biosynthesis > mRNA quality control > NMD Nonsense-Mediated Decay
Identifier: 17.3.2
Parent bin: Protein biosynthesis > mRNA quality control
Child terms with annotated genes: Protein biosynthesis > mRNA quality control > NMD Nonsense-Mediated Decay > eRF1-eRF3 aberrant mRNA detection complex (3); Protein biosynthesis > mRNA quality control > NMD Nonsense-Mediated Decay > SMG1C protein kinase complex (3); Protein biosynthesis > mRNA quality control > NMD Nonsense-Mediated Decay > effector protein (UPF1) (1); Protein biosynthesis > mRNA quality control > NMD Nonsense-Mediated Decay > co-effector protein (UPF2) (1); Protein biosynthesis > mRNA quality control > NMD Nonsense-Mediated Decay > co-effector protein (UPF3) (1); Protein biosynthesis > mRNA quality control > NMD Nonsense-Mediated Decay > effector protein (SMG7) (1)
